Cobalamin transport and metabolism - Achromobacter deleyi
KEGG pathway ady04980
Organism: Achromobacter deleyi (Prokaryotes > Bacteria > Betaproteobacteria > Achromobacter)
Projected from a reference pathway through KEGG orthologs, so not all of it need apply to this organism.
Class: Organismal Systems > Digestive system

[Interactions and regulation (reference wiring, genes placed by orthology)]
HLG70_22665 [MMAB] activates Cob(II)alamin by binding.

[Genes]
HLG70_22665: cob(I)yrinic acid a,c-diamide adenosyltransferase [K00798; EC 2.5.1.17]
metH (HLG70_19420): methionine synthase [K00548; EC 2.1.1.13]
